Propanoate degradation in Helicobacter pullorum MIT 98-5489

Class: Organic acid metabolism. Proteins placed by automatic annotation (unreviewed entries).

Member: aconitate hydratase (EC 4.2.1.3); 2-methylisocitrate dehydratase (EC 4.2.1.99). Genes: acnB (HPMG_00496, C5EXM8)
  citrate = D-threo-isocitrate [RHEA:10336]
  (2S,3R)-3-hydroxybutane-1,2,3-tricarboxylate = 2-methyl-cis-aconitate + H2O [RHEA:17941]
